Cdh18
Organism: Rattus norvegicus (translated from human by orthology)
Identifier: F1M702

Regulation collected from pathway and interaction resources:
1. Foxa1 regulates transcription of Cdh18 [JASPAR, PAZAR, ReMap, DoRothEA confidence B; PMID 21572391]
2. Binding partners, no direction known: A6KJN4 [HPRD, SPIKE; PMID 10207020, 10861224, 16189514]